Hippo signaling pathway - Mustela nigripes (black-footed ferret)
KEGG pathway mnp04390
Organism: Mustela nigripes (black-footed ferret) (Eukaryotes > Animals > Mammals > Carnivora)
Derived from the reference map by orthology, which does not show that the pathway is active here.
Class: Environmental Information Processing > Signal transduction

[Interactions and regulation (reference wiring, genes placed by orthology)]
* CRB2/CRB1 binds CRB2/CRB1.
* CDH1/132005529 [CDH1] binds CDH1/132005529 [CDH1].
* PARD3 binds PARD6A/PARD6B/132008577 [PARD6].
* PARD6A/PARD6B/132008577 [PARD6] binds PRKCZ/PRKCI.
* PATJ binds PALS1.
* PALS1 binds AMOT.
* AMOT binds YAP1/WWTR1.
* AJUBA/WTIP/LIMD1 inhibits SAV1 and LATS2/LATS1.
* LATS2/LATS1 inhibits YAP1/WWTR1 by phosphorylation.
* The complex of LLGL1/LLGL2 + SCRIB + DLG1 group (DLG1, DLG2, DLG3, DLG4, DLG5) indirectly inhibits YAP1/WWTR1.
* The complex of WWC1 + NF2 + FRMD6 indirectly activates STK3.
* STK3 activates LATS2/LATS1 and MOB1B/MOB1A by phosphorylation.
* BTRC/FBXW11/132001173 [FBXW1_11] inhibits YAP1/WWTR1.
* CSNK1D/CSNK1E inhibits YAP1/WWTR1.
* The complex of YAP1/WWTR1 + TP73 induces expression of BBC3.
* The complex of YAP1/WWTR1 + TEAD2 group (TEAD2, TEAD3, TEAD4, TEAD1) induces expression of CCN2 and GLI2.
* TGFB1/TGFB2/TGFB3 activates TGFBR1/TGFBR2.
* TGFBR1/TGFBR2 activates SMAD2/SMAD3 by phosphorylation.
* SMAD2/SMAD3 activates BMPR1A/BMPR1B/BMPR2 and SMAD1 by phosphorylation.
* SMAD2/SMAD3 binds SMAD4.
* BMPR1A/BMPR1B/BMPR2 activates SMAD1 by phosphorylation.
* SMAD1 binds SMAD4.
* YAP1 inhibits TGFBR1/TGFBR2 and SMAD2/SMAD3.
* RASSF6 inhibits STK3.
* RASSF1 activates STK3.
* PPP2CB group (PPP2CB, PPP2R1A, PPP2R1B, PPP2R2A, PPP2R2C, PPP2R2D, PPP2R2B) inhibits STK3 by dephosphorylation.
* PPP2CB group activates YAP1/WWTR1 by dephosphorylation.
* The complex of PPP1CA/PPP1CB/PPP1CC + TP53BP2 activates YAP1/WWTR1 by dephosphorylation.
* YAP1/WWTR1 induces expression of AREG, BIRC5, AFP/132002800 [AFP], ITGB2 and FGF1.
* The complex of SMAD4 + YAP1/WWTR1 + SMAD2/SMAD3 induces expression of SERPINE1 and CCN2.
* BMP2 group (BMP2, BMP4, BMP5, BMP6, BMP7, BMP8A, BMP8B, GDF5, GDF6, GDF7, AMH, 132008118 [BMP2]) activates BMPR1A/BMPR1B/BMPR2.
* WNT1 group (WNT1, WNT2B, WNT2, WNT3, WNT3A, WNT4, WNT5A, WNT5B, WNT6, WNT7A, WNT7B, WNT9B, WNT9A, WNT10A, WNT10B, WNT11, WNT16) activates FZD7 group (FZD7, FZD1, FZD2, FZD3, FZD4, FZD5, FZD8, FZD6, FZD10, FZD9, 132013078 [FZD9_10]).
* FZD7 group activates DVL1/DVL2/DVL3.
* The complex of CSNK1D/CSNK1E + DVL1/DVL2/DVL3 inhibits GSK3B.
* GSK3B inhibits the complex of CTNNB1 + APC2/APC + AXIN1/AXIN2 by phosphorylation.
* The complex of WWTR1 + YWHAZ group (YWHAZ, YWHAQ, YWHAB, YWHAE, YWHAH, YWHAG, 132009118 [YWHAB_Q_Z]) inhibits CSNK1D/CSNK1E.
* CTNNB1 activates TCF7 group (TCF7, TCF7L1, TCF7L2, LEF1).
* The complex of SMAD1 + SMAD4 + YAP1 induces expression of ID1 and ID2.
* The complex of TCF7 group + TEAD2 group + YAP1 induces expression of AXIN1/AXIN2, NKD1, MYC, CCND1/CCND2/CCND3, SOX2, SNAI2 and BIRC2/BIRC3/BIRC5.
* ACTG1/ACTB indirectly activates STK3.
* CTNNA3/CTNNA2/CTNNA1 activates YWHAZ group.
* YWHAZ group binds YAP1/WWTR1.

[Genes]
* WNT2B (132001300): wingless-type MMTV integration site family, member 2 [K00182]
* WNT2 (132014966): wingless-type MMTV integration site family, member 2 [K00182]
* WNT3 (132003761): wingless-type MMTV integration site family, member 3 [K00312]
* WNT3A (132027458): wingless-type MMTV integration site family, member 3 [K00312]
* WNT4 (132001736): wingless-type MMTV integration site family, member 4 [K00408]
* WNT5A (132011434): wingless-type MMTV integration site family, member 5 [K00444]
* WNT5B (132019984): wingless-type MMTV integration site family, member 5 [K00444]
* WNT6 (132012885): wingless-type MMTV integration site family, member 6 [K00445]
* WNT7A (132009901): wingless-type MMTV integration site family, member 7 [K00572]
* WNT7B (132019118): wingless-type MMTV integration site family, member 7 [K00572]
* WNT9B (132004000): wingless-type MMTV integration site family, member 9 [K01064]
* WNT9A (132027456): wingless-type MMTV integration site family, member 9 [K01064]
* WNT10A (132013558): wingless-type MMTV integration site family, member 10 [K01357]
* WNT10B (132020687): wingless-type MMTV integration site family, member 10 [K01357]
* WNT11 (132011974): wingless-type MMTV integration site family, member 11 [K01384]
* WNT16 (132014957): wingless-type MMTV integration site family, member 16 [K01558]
* APC2 (132010709): adenomatous polyposis coli protein 2 isoform X1 [K02085]
* APC (132028849): adenomatous polyposis coli protein isoform X1 [K02085]
* CTNNB1 (132011705): catenin beta-1 [K02105]
* AXIN1 (132027097): axin-1 isoform X1 [K02157]
* FZD2 (132004445): frizzled-2 [K02235]
* FZD3 (132013527): frizzled-3 isoform X1 [K02329]
* DVL1 (132001712): segment polarity protein dishevelled [K02353]
* DVL2 (132003337): segment polarity protein dishevelled [K02353]
* DVL3 (132011994): segment polarity protein dishevelled [K02353]
* FZD4 (132025302): frizzled-4 [K02354]
* FZD5 (132013501): frizzled-5 [K02375]
* FZD8 (132020212): frizzled-8 [K02375]
* FZD6 (132014222): frizzled-6 [K02376]
* FZD7 (132013459): frizzled-7 [K02432]
* FZD1 (132015961): frizzled-1 [K02432]
* TCF7 (132028516): transcription factor 7 isoform X1 [K02620]
* 132013078: frizzled-9-like [K02842]
* FZD10 (132023788): frizzled-10 [K02842]
* FZD9 (132027162): frizzled-9 [K02842]
* GSK3B (132012195): glycogen synthase kinase-3 beta isoform X1 [K03083; EC 2.7.11.26]
* WNT1 (132020688): wingless-type MMTV integration site family, member 1 [K03209]
* NKD1 (132004850): naked cuticle [K03213]
* 132001173: LOW QUALITY PROTEIN: beta-TrCP-like [K03362]
* BTRC (132016713): F-box/WD repeat-containing protein 1A isoform X1 [K03362]
* FBXW11 (132028419): F-box/WD repeat-containing protein 11 isoform X1 [K03362]
* PPP2R1A (132005478): serine/threonine-protein phosphatase 2A 65 kDa regulatory subunit A alpha isoform [K03456]
* PPP2R1B (132028487): serine/threonine-protein phosphatase 2A 65 kDa regulatory subunit A beta isoform isoform X1 [K03456]
* SERPINE1 (132026574): plasminogen activator inhibitor 1 [K03982]
* PARD3 (132020202): partitioning defective 3 homolog isoform X1 [K04237]
* PPP2R2A (131999245): serine/threonine-protein phosphatase 2A 55 kDa regulatory subunit B alpha isoform isoform X1 [K04354]
* PPP2R2C (132004258): protein phosphatase 2, regulatory subunit B, gamma isoform X1 [K04354]
* PPP2R2D (132016884): serine/threonine-protein phosphatase 2A 55 kDa regulatory subunit B delta isoform [K04354]
* PPP2R2B (132028637): serine/threonine-protein phosphatase 2A 55 kDa regulatory subunit B beta isoform isoform X1 [K04354]
* MYC (132014301): myc proto-oncogene protein isoform X1 [K04377]
* PPP2CB (132006351): serine/threonine-protein phosphatase 2A catalytic subunit beta isoform [K04382; EC 3.1.3.16]
* AXIN2 (132004311): axin-2 isoform X1 [K04385]
* TGFBR2 (132011733): TGF-beta receptor type-2 isoform X1 [K04388; EC 2.7.11.30]
* STK3 (132014196): serine/threonine-protein kinase 3 [K04412]
* TCF7L1 (132021404): transcription factor 7-like 1 isoform X1 [K04490]
* TCF7L2 (132016786): transcription factor 7-like 2 isoform X1 [K04491]
* LEF1 (132002001): lymphoid enhancer-binding factor 1 isoform X1 [K04492]
* SMAD2 (132023610): mothers against decapentaplegic homolog 2 [K04500]
* SMAD4 (132023630): mothers against decapentaplegic homolog 4 [K04501]
* CCND1 (132017399): G1/S-specific cyclin-D1 isoform X1 [K04503]
* BMP4 (131999957): bone morphogenetic protein 4 isoform X1 [K04662]
* BMP5 (132017954): bone morphogenetic protein 5 [K04663]
* GDF5 (132022740): growth\/differentiation factor 5 [K04664]
* AMH (132009578): muellerian-inhibiting factor [K04665]
* BMPR2 (132013465): bone morphogenetic protein receptor type-2 [K04671; EC 2.7.11.30]
* BMPR1A (132016565): bone morphogenetic protein receptor type-1A [K04673; EC 2.7.11.30]
* TGFBR1 (132024567): TGF-beta receptor type-1 isoform X1 [K04674; EC 2.7.11.30]
* SMAD1 (131999943): mothers against decapentaplegic homolog 1 [K04676]
* ID1 (132022709): DNA-binding protein inhibitor ID-1 [K04680]
* 132005529: cadherin-1-like isoform X1 [K05689]
* CDH1 (132005731): cadherin-1 [K05689]
* CTNNA3 (132016296): catenin alpha-3 isoform X1 [K05691]
* CTNNA2 (132021409): catenin alpha-2 isoform X1 [K05691]
* CTNNA1 (132028558): catenin alpha-1 [K05691]
* ACTG1 (132003745): actin, cytoplasmic 2 [K05692]
* ACTB (132026463): actin, cytoplasmic 1 [K05692]
* SNAI2 (132013092): zinc finger protein SNAI2 [K05706]
* PRKCI (132012058): protein kinase C iota type [K06069; EC 2.7.11.13]
* PALS1 (132000044): MAGUK p55 subfamily member 5 [K06091]
* PATJ (132000946): InaD-like protein [K06092]
* PARD6A (132005572): partitioning defective 6 homolog alpha isoform X1 [K06093]
* 132008577: partitioning defective 6 homolog gamma-like [K06093]
* PARD6B (132022026): partitioning defective 6 homolog beta [K06093]
* LLGL1 (132003816): lethal(2) giant larvae protein [K06094]
* LLGL2 (132004025): lethal(2) giant larvae protein [K06094]
* PPP1CA (132017911): serine/threonine-protein phosphatase PP1-alpha catalytic subunit [K06269; EC 3.1.3.16]
* PPP1CB (132021249): serine/threonine-protein phosphatase PP1-beta catalytic subunit [K06269; EC 3.1.3.16]
* PPP1CC (132023151): serine/threonine-protein phosphatase PP1-gamma catalytic subunit [K06269; EC 3.1.3.16]
* ITGB2 (132012472): integrin beta-2 [K06464]
* YWHAE (132004535): 14-3-3 protein epsilon isoform X1 [K06630]
* MOB1B (132006936): MOB kinase activator 1 [K06685]
* MOB1A (132021440): MOB kinase activator 1 [K06685]
* CCN2 (132018167): connective tissue growth factor (insulin-like growth factor-binding protein 8) [K06827]
* BIRC5 (132003502): baculoviral IAP repeat-containing protein 5 isoform X1 [K08731]
* LATS2 (132002942): serine/threonine-protein kinase LATS2 [K08791; EC 2.7.11.1]
* LATS1 (132018234): serine/threonine-protein kinase LATS1 isoform X1 [K08791; EC 2.7.11.1]
* CSNK1D (132003328): casein kinase I isoform X1 [K08959; EC 2.7.11.1]
* CSNK1E (132019226): casein kinase I isoform X1 [K08960; EC 2.7.11.1]
* TEAD2 (132005726): transcriptional enhancer factor TEF-4 isoform X1 [K09448]
* TEAD3 (132018599): transcriptional enhancer factor TEF-5 [K09448]
* TEAD4 (132019960): transcriptional enhancer factor TEF-3 isoform X1 [K09448]
* TEAD1 (132022882): transcriptional enhancer factor TEF-1 isoform X1 [K09448]
* AREG (132016006): amphiregulin [K09782]
* RASSF1 (132011356): Ras association domain-containing protein 1 [K09850]
* RASSF6 (132015921): Ras association domain-containing protein 6 [K09854]
* BBC3 (132005253): Bcl-2-binding component 3 [K10132]
* TP73 (132001872): tumor protein p73 isoform X1 [K10148]
* CCND2 (132019951): G1/S-specific cyclin-D2 [K10151]
* CCND3 (132018063): G1/S-specific cyclin-D3 isoform X1 [K10152]
* DLG4 (132003336): discs large protein 4 [K11828]
* DLG2 (132024854): disks large homolog 2 isoform X1 [K12075]
* DLG1 (132011914): disks large homolog 1 isoform X1 [K12076]
* TGFB1 (132005078): transforming growth factor beta-1 proprotein isoform X1 [K13375]
* TGFB2 (132025704): transforming growth factor beta-2 proprotein isoform X1 [K13376]
* TGFB3 (132000151): transforming growth factor beta-3 proprotein [K13377]
* BMPR1B (132001484): bone morphogenetic protein receptor type-1B isoform X1 [K13578; EC 2.7.11.30]
* BIRC2 (131998633): baculoviral IAP repeat-containing protein 2 isoform X1 [K16060]
* BIRC3 (131998650): baculoviral IAP repeat-containing protein 3 [K16060]
* 132002800: alpha-fetoprotein [K16144]
* AFP (132007046): alpha-fetoprotein [K16144]
* SCRIB (132014367): protein scribble [K16175]
* 132009118: LOW QUALITY PROTEIN: 14-3-3 protein beta/alpha-like [K16197]
* YWHAZ (132014207): 14-3-3 protein zeta/delta [K16197]
* YWHAQ (132021123): 14-3-3 protein theta [K16197]
* YWHAB (132021962): 14-3-3 protein beta/alpha [K16197]
* YWHAH (132023358): 14-3-3 protein eta [K16198]
* YWHAG (132026603): 14-3-3 protein gamma [K16198]
* BMP6 (132017589): bone morphogenetic protein 6 [K16620]
* BMP7 (132022047): bone morphogenetic protein 7 isoform X1 [K16621]
* BMP8A (132002271): bone morphogenetic protein 8A [K16622]
* BMP8B (132002284): bone morphogenetic protein 8B isoform X1 [K16622]
* CRB2 (132024435): protein crumbs [K16681]
* CRB1 (132026144): protein crumbs [K16681]
* AJUBA (131999796): LIM domain-containing protein ajuba [K16682]
* WTIP (132004990): Wilms tumor protein 1-interacting protein [K16682]
* LIMD1 (132011241): LIM domain-containing protein 1 [K16682]
* NF2 (132023311): merlin isoform X1 [K16684]
* WWC1 (132028399): protein KIBRA [K16685]
* SAV1 (131999933): scaffold protein salvador [K16686]
* YAP1 (132021940): transcriptional coactivator YAP1 [K16687]
* SOX2 (132012015): LOW QUALITY PROTEIN: transcription factor SOX-2 [K16796]
* GLI2 (132013967): zinc finger protein GLI2 isoform X1 [K16798]
* AMOT (132007249): angiomotin [K16819]
* WWTR1 (132012137): WW domain-containing transcription regulator protein 1 [K16820]
* FRMD6 (131999941): FERM domain-containing protein 6 [K16822]
* TP53BP2 (132025534): apoptosis-stimulating of p53 protein 2 isoform X1 [K16823]
* ID2 (132021113): DNA-binding protein inhibitor ID-2 [K17693]
* FGF1 (132028621): fibroblast growth factor 1 [K18496]
* PRKCZ (132001225): protein kinase C zeta type isoform X1 [K18952; EC 2.7.11.13]
* GDF6 (132014181): growth\/differentiation factor 6 [K20012]
* GDF7 (132022238): growth\/differentiation factor 7 [K20013]
* DLG3 (132007724): disks large homolog 3 isoform X1 [K21098]
* 132008118: bone morphogenetic protein 2 [K21283]
* BMP2 (132021736): bone morphogenetic protein 2 [K21283]
* SMAD3 (131999550): mothers against decapentaplegic homolog 3 [K23605]
* DLG5 (132016539): discs large protein 5 [K24050]
